urea cycle

Organism: Zea mays NC350
Source: MaizeGDB_E2P2_NC350 E2P2 pathway table (computationally predicted pathway/genome database)

Steps:
1. 2 ATP + hydrogen carbonate + ammonium => 2 ADP + phosphate + carbamoyl phosphate + 2 H+ (EC 6.3.4.16; RXN-13202)
   no enzyme is linked to this step in the database
2. L-ornithine + carbamoyl phosphate <=> H+ + L-citrulline + phosphate (EC 2.1.3.3; ORNCARBAMTRANSFER-RXN)
   enzyme: ornithine carbamoyltransferase, encoded by Zm00036ab129780, Zm00036ab145020, Zm00036ab145030, Zm00036ab167950, Zm00036ab193950, Zm00036ab258000, Zm00036ab281510, Zm00036ab414720, Zm00036ab431810, Zm00036ab431820
   follows step 5
3. L-aspartate + L-citrulline + ATP => H+ + L-arginino-succinate + diphosphate + AMP (EC 6.3.4.5; ARGSUCCINSYN-RXN)
   enzyme: argininosuccinate synthase, encoded by Zm00036ab424220
4. L-arginino-succinate => L-arginine + fumarate (EC 4.3.2.1; ARGSUCCINLYA-RXN)
   enzyme: argininosuccinate lyase, encoded by Zm00036ab407090
5. H2O + L-arginine => urea + L-ornithine (EC 3.5.3.1; ARGINASE-RXN)
   enzyme: arginase, encoded by Zm00036ab431380

Genes (13): Zm00036ab129780, Zm00036ab145020, Zm00036ab145030, Zm00036ab167950, Zm00036ab193950, Zm00036ab258000, Zm00036ab281510, Zm00036ab414720, Zm00036ab431810, Zm00036ab431820, Zm00036ab424220, Zm00036ab407090, Zm00036ab431380

Identifier: PWY-4984
Synonyms: Krebs ornithine cycle; Krebs-Henseleit cycle
Pathway class: Nitrogen Compound Metabolism
Evidence in the reference record: computational

Summary (from the reference record of this pathway):
General background: L-arginine is an essential protein amino acid which is involved in a variety of vital cellular and developmental functions and is metabolized in several pathways, e.g. in the urea cycle (this pathway). Arginine contributes to the biosynthesis of polyamines (compare superpathway of polyamine biosynthesis), represents a storage and transport form of nitrogen and is a precursor for the formation of the signaling molecule nitric oxide (NO) (see citrulline-nitric oxide cycle) [PMID 13958361]. It has been shown that in plants arginine embodies the highest amount of free amino acid nitrogen which can reach up to 50% in developing seedlings [PMID 16666818]. In this cycle urea is formed from two amino groups stemming from arginine and ammonia. In comparison to ammonia urea is a rather nontoxic compound and may serve as storage compound for recyclable nitrogen. About the pathway: Most but not all enzymes involved in the urea cycle have been characterized in plants. While information about argininosuccinate synthase and carbamoyl phosphate synthase (ammonia) remains sparse the three residual enzymes, ornithine carbamoyltransferase, argininosuccinate lyase and arginase have been distinguished in Arabidopsis thaliana. The cDNA encoding for ornithine carbamoyltransferase (OTC) catalyzing the formation of citrulline has been identified from a T-DNA-tagged mutant [PMID 10561504] and the argininosuccinate lyase, the enzyme that reversibly converts argininosuccinate to arginine and fumarate has been partially purified from Arabidopsis [PMID 17651442]. The last step in the pathway the hydrolyzation of arginine to form ornithine under the liberation of urea is catalyzed by arginase. The enzymatic activity has bee confirmed by functional complementation of an arginase-deficient yeast mutant [PMID 7770544]. Arginase has been localized to mitochondria in soybean [PMID 10787060] which is also expected to be the case for other plants. Therefore arginine must enter the mitochondrion for further metabolization (e.g. arginase), and the resulting ornithine is exported from this organelle indicating the existence of amino acid transporters involved in the pathway. Recently mitochondrial transporters specific for arginine have been found and characterized in Arabidopsis supporting the current view of the pathway [PMID 16730327].
